Glycolysis / Gluconeogenesis in Paenibacillus stellifer DSM 14472
Subsystem of EMBL GEMs Paenibacillus stellifer DSM 14472, a genome-scale metabolic model of Paenibacillus stellifer DSM 14472. It holds 20 reactions and 34 genes.
The model file names no subsystems; reactions are grouped by the subsystem or pathway that their identifiers have in BiGG, VMH, KEGG or MetaCyc, so a group may be only a fragment of its pathway.

1. Alcohol dehydrogenase (ethanol, NADP), EC 1.1.1.1, 1.1.1.184, 1.1.1.2
   Ethanol + Nicotinamide adenine dinucleotide phosphate <-> Acetaldehyde + H+ + Nicotinamide adenine dinucleotide phosphate - reduced  (cytosol)
   Genes: WP_038693276.1 or WP_038694525.1

2. Enolase, EC 4.2.1.11
   D-Glycerate 2-phosphate <-> H2O + Phosphoenolpyruvate  (cytosol)
   Genes: WP_038693003.1

3. Pyruvate kinase, EC 2.7.1.40
   ADP + H+ + Phosphoenolpyruvate -> ATP + Pyruvate  (cytosol)
   Genes: WP_038694864.1 or WP_038697178.1 or WP_084065035.1

4. L-lactate dehydrogenase, EC 1.1.1.27
   L-Lactate + Nicotinamide adenine dinucleotide <-> H+ + Nicotinamide adenine dinucleotide - reduced + Pyruvate  (cytosol)
   Genes: WP_038696351.1

5. Pyruvate dehydrogenase, EC 2.3.1.12
   Coenzyme A + Nicotinamide adenine dinucleotide + Pyruvate -> Acetyl-CoA + CO2 + Nicotinamide adenine dinucleotide - reduced  (cytosol)
   Genes: (WP_038696450.1 and WP_038696452.1 and WP_038696454.1) or (WP_038696450.1 and WP_038696452.1 and WP_038696454.1 and WP_038696456.1)

6. Phosphoenolpyruvate synthase, EC 2.7.9.2
   ATP + H2O + Pyruvate -> AMP + 2 H+ + Phosphoenolpyruvate + Phosphate  (cytosol)
   Genes: WP_038698929.1

7. Glycine-cleavage complex, EC 1.8.1.4
   Nicotinamide adenine dinucleotide + Dihydrolipolprotein -> H+ + Nicotinamide adenine dinucleotide - reduced + Lipoylprotein  (cytosol)
   Genes: WP_038696450.1

8. Hexokinase (D-glucose:ATP), EC 2.7.1.2
   ATP + D-Glucose -> ADP + D-Glucose 6-phosphate + H+  (cytosol)
   Genes: WP_038692990.1 or WP_038698782.1

9. Glucose-6-phosphate isomerase, EC 5.3.1.9
   D-Glucose 6-phosphate <-> D-Fructose 6-phosphate  (cytosol)
   Genes: WP_038694369.1

10. Phosphofructokinase, EC 2.7.1.11
   ATP + D-Fructose 6-phosphate -> ADP + D-Fructose 1,6-bisphosphate + H+  (cytosol)
   Genes: WP_038694980.1 or WP_038695141.1

11. Fructose-bisphosphate aldolase, EC 4.1.2.13
   D-Fructose 1,6-bisphosphate <-> Dihydroxyacetone phosphate + Glyceraldehyde 3-phosphate  (cytosol)
   Genes: WP_038692960.1 or WP_038694907.1

12. Triose-phosphate isomerase, EC 5.3.1.1
   Dihydroxyacetone phosphate <-> Glyceraldehyde 3-phosphate  (cytosol)
   Genes: WP_038693001.1

13. Glyceraldehyde-3-phosphate dehydrogenase, EC 1.2.1.59
   Glyceraldehyde 3-phosphate + Nicotinamide adenine dinucleotide + Phosphate <-> 3-Phospho-D-glyceroyl phosphate + H+ + Nicotinamide adenine dinucleotide - reduced  (cytosol)
   Genes: WP_038692999.1

14. Fructose-bisphosphatase, EC 3.1.3.11
   D-Fructose 1,6-bisphosphate + H2O -> D-Fructose 6-phosphate + Phosphate  (cytosol)
   Genes: WP_038694159.1

15. Phosphoglycerate mutase, EC 5.4.2.12
   D-Glycerate 2-phosphate <-> 3-Phospho-D-glycerate  (cytosol)
   Genes: WP_038695989.1 or WP_038698254.1 or WP_038699467.1

16. 1,4-alpha-glucan branching enzyme (glycogen -> bglycogen), EC 2.4.1.18
   Glycogen -> Branching glycogen  (cytosol)
   Genes: WP_084065107.1

17. Glycogen phosphorylase, EC 2.4.1.1
   Branching glycogen + Phosphate -> D-Glucose 1-phosphate  (cytosol)

18. Glucose-1-phosphate adenylyltransferase, EC 2.7.7.27
   ATP + D-Glucose 1-phosphate + H+ -> ADPglucose + Diphosphate  (cytosol)
   Genes: WP_038693427.1 or WP_038693429.1 or WP_038699148.1

19. Glycogen synthase (ADPGlc), EC 2.4.1.21
   ADPglucose -> ADP + Glycogen + H+  (cytosol)
   Genes: WP_038696425.1 or WP_038697001.1

20. Glycogen phosphorylase
   Glycogen + Phosphate -> D-Glucose 1-phosphate  (cytosol)
   Genes: WP_038693431.1 or WP_038693524.1 or WP_084065107.1 or WP_084065155.1

Genes: WP_038693276.1, WP_038694525.1, WP_038693003.1, WP_038692960.1, WP_038694907.1, WP_038694159.1, WP_038692999.1, WP_038696450.1, WP_084065107.1, WP_038693431.1, WP_038693524.1, WP_084065155.1, WP_038696425.1, WP_038697001.1, WP_038693427.1, WP_038693429.1, WP_038699148.1, WP_038692990.1, WP_038698782.1, WP_038696351.1, WP_038696452.1, WP_038696454.1, WP_038696456.1, WP_038694980.1, WP_038695141.1, WP_038694369.1, WP_038695989.1, WP_038698254.1, WP_038699467.1, WP_038698929.1, WP_038694864.1, WP_038697178.1, WP_084065035.1, WP_038693001.1